Spermidine biosynthesis in Thermococcus sibiricus MM 739

Class: Amine and polyamine biosynthesis. Proteins placed by automatic annotation (unreviewed entries).

Sub-pathway: spermidine from putrescine
Step 1 of 1: spermidine synthase (EC 2.5.1.16). Genes: speE (TSIB_0851, C6A2R7)
  S-adenosyl 3-(methylsulfanyl)propylamine + putrescine = S-methyl-5'-thioadenosine + spermidine + H(+) [RHEA:12721]
